Organism: Pisum sativum
Source: MapMan bin assignment (PLAZA 5.0)

Genes assigned to this bin (3):
- Psat2g178640
- Psat4g070520
- Psat5g227440

MapMan bin: Carbohydrate metabolism > sucrose metabolism > degradation > invertase activities > acid beta-fructofuranosidase (VIN)
Identifier: 3.1.4.1.2
Parent bin: Carbohydrate metabolism > sucrose metabolism > degradation > invertase activities
